Thiamine metabolism - Pseudolactococcus raffinolactis
KEGG pathway lrn00730
Organism: Pseudolactococcus raffinolactis (Prokaryotes > Bacteria > Bacilli > Pseudolactococcus)
Projected from a reference pathway through KEGG orthologs, so not all of it need apply to this organism.
Class: Metabolism > Metabolism of cofactors and vitamins

Reactions:
  Adenylyl-[sulfur-carrier protein] => Thiocarboxy-[sulfur-carrier protein]. [Enzyme]-S-sulfanylcysteine + Adenylyl-[sulfur-carrier protein] + Reduced acceptor <=> AMP + Thiocarboxy-[sulfur-carrier protein] + [Enzyme]-cysteine + Acceptor (R07461, EC 2.8.1.4). Catalysed by tRNA uracil 4-sulfurtransferase: CMV25_06350.
  Thiamin monophosphate => Thiamine. Thiamin monophosphate + H2O <=> Thiamine + Orthophosphate (R02135, EC 3.1.3.100). Catalysed by ribosome biogenesis GTPase / thiamine phosphate phosphatase: rsgA (CMV25_07945).
  Thiamine => Thiamin diphosphate. ATP + Thiamine <=> AMP + Thiamin diphosphate (R00619, EC 2.7.6.2). Catalysed by thiamine pyrophosphokinase: CMV25_08770.
  Thiamin diphosphate => Thiamin monophosphate. Thiamin diphosphate + H2O <=> Thiamin monophosphate + Orthophosphate (R00615, EC 3.6.1.-). Catalysed by ribosome biogenesis GTPase / thiamine phosphate phosphatase: rsgA.
  Thiamin diphosphate => Thiamin triphosphate. Thiamin diphosphate + ADP <=> Thiamin triphosphate + AMP (R11319, EC 2.7.4.3). Catalysed by adenylate kinase: CMV25_04140.
  [Enzyme]-cysteine + L-Cysteine => [Enzyme]-S-sulfanylcysteine. [Enzyme]-cysteine + L-Cysteine <=> [Enzyme]-S-sulfanylcysteine + L-Alanine (R07460, EC 2.8.1.7). Catalysed by cysteine desulfurase: CMV25_06345, CMV25_08060.
